Tricarboxylic acid cycle in Helicobacter felis ATCC 49179

Class: Carbohydrate metabolism. Proteins placed by automatic annotation (unreviewed entries).

Sub-pathway: (S)-malate from fumarate
Step 1 of 1: fumarate hydratase (EC 4.2.1.2). Genes: fumC (Hfelis_10710, E7AD98)
  (S)-malate = fumarate + H2O [RHEA:12460]

Sub-pathway: oxaloacetate from (S)-malate (quinone route)
Step 1 of 1: malate dehydrogenase (quinone) (EC 1.1.5.4). Genes: Hfelis_11870 (E7A944)
  (S)-malate + a quinone = a quinol + oxaloacetate [RHEA:46012]

Sub-pathway: isocitrate from oxaloacetate
Step 1 of 2: citrate synthase (unknown stereospecificity) (EC 2.3.3.16); citrate (Si)-synthase (EC 2.3.3.1). Genes: gltA (Hfelis_06270, E7AAI9), Hfelis_09400 (E7ACD7)
  oxaloacetate + acetyl-CoA + H2O = citrate + CoA + H(+) [RHEA:16845]
Step 2 of 2: aconitate hydratase (EC 4.2.1.3); 2-methylisocitrate dehydratase (EC 4.2.1.99). Genes: acnB (Hfelis_02910, E7A8N8)
  citrate = D-threo-isocitrate [RHEA:10336]
  (2S,3R)-3-hydroxybutane-1,2,3-tricarboxylate = 2-methyl-cis-aconitate + H2O [RHEA:17941]
